# Chromatin organisation > nucleosome remodeling > other chromatin remodeling activities > Rad5/16-like group > chromatin remodeling factor (Rad5-like)

Organism: Calamus simplicifolius
Source: MapMan bin assignment (PLAZA 5.0)

Genes assigned to this bin (1):
- CALSI_Maker00030319

Identifier: 12.4.8.3.2
Parent bin: Chromatin organisation > nucleosome remodeling > other chromatin remodeling activities > Rad5/16-like group
